L-isoleucine biosynthesis in Aidingimonas halophila

Class: Amino-acid biosynthesis. Proteins placed by automatic annotation (unreviewed entries).

Sub-pathway: 2-oxobutanoate from L-threonine
Step 1 of 1: threonine ammonia-lyase (EC 4.3.1.19). Genes: ilvA (SAMN05443545_103278, A0A1H2XSR1)
  L-threonine = 2-oxobutanoate + NH4(+) [RHEA:22108]

Sub-pathway: L-isoleucine from 2-oxobutanoate
Step 1 of 4: acetolactate synthase (EC 2.2.1.6). Genes: SAMN05443545_1124 (A0A1H3HHZ4), SAMN05443545_1125 (A0A1H3HI51)
  2 pyruvate + H(+) = (2S)-2-acetolactate + CO2 [RHEA:25249]
Step 2 of 4: ketol-acid reductoisomerase (NADP(+)) (EC 1.1.1.86); ketol-acid reductoisomerase [NAD(P)(+)] (EC 1.1.1.383). Genes: ilvC (SAMN05443545_1122, A0A1H3HHR2)
  (2R)-2,3-dihydroxy-3-methylbutanoate + NADP(+) = (2S)-2-acetolactate + NADPH + H(+) [RHEA:22068]
  (2R,3R)-2,3-dihydroxy-3-methylpentanoate + NADP(+) = (S)-2-ethyl-2-hydroxy-3-oxobutanoate + NADPH + H(+) [RHEA:13493]
Step 3 of 4: dihydroxy-acid dehydratase (EC 4.2.1.9). Genes: ilvD (SAMN05443545_101423, A0A1H2RWY0), ilvD (SAMN05443545_101654, A0A1H2SVK3)
  (2R,3R)-2,3-dihydroxy-3-methylpentanoate = (S)-3-methyl-2-oxopentanoate + H2O [RHEA:27694]
  (2R)-2,3-dihydroxy-3-methylbutanoate = 3-methyl-2-oxobutanoate + H2O [RHEA:24809]
Step 4 of 4: branched-chain-amino-acid transaminase (EC 2.6.1.42). Genes: SAMN05443545_104152 (A0A1H2ZJP3)
  L-isoleucine + 2-oxoglutarate = (S)-3-methyl-2-oxopentanoate + L-glutamate [RHEA:24801]
  L-valine + 2-oxoglutarate = 3-methyl-2-oxobutanoate + L-glutamate [RHEA:24813]
  L-leucine + 2-oxoglutarate = 4-methyl-2-oxopentanoate + L-glutamate [RHEA:18321]
